N-acetylneuraminate degradation in Phyllobacterium endophyticum

Class: Amino-sugar metabolism. Proteins placed by automatic annotation (unreviewed entries).

Sub-pathway: D-fructose 6-phosphate from N-acetylneuraminate
Step 3 of 5: N-acylglucosamine-6-phosphate 2-epimerase (EC 5.1.3.9); N-acylmannosamine kinase (EC 2.7.1.60). Genes: nanE (CU100_22130, A0A2P7AMD2)
  an N-acyl-D-glucosamine 6-phosphate = an N-acyl-D-mannosamine 6-phosphate [RHEA:23932]
  an N-acyl-D-mannosamine + ATP = an N-acyl-D-mannosamine 6-phosphate + ADP + H(+) [RHEA:23832]
